Tricarboxylic acid cycle in Aspergillus chevalieri

Class: Carbohydrate metabolism. Proteins placed by automatic annotation (unreviewed entries).

Sub-pathway: succinate from succinyl-CoA (ligase route)
Step 1 of 1: succinate--CoA ligase (ADP-forming) (EC 6.2.1.5). Genes: TCA8 (ACHE_20482A, A0A7R7ZKX0), TCA9 (ACHE_31052S, A0A7R7ZLQ4)
  succinate + ATP + CoA = succinyl-CoA + ADP + phosphate [RHEA:17661]

Sub-pathway: fumarate from succinate (eukaryal route)
Step 1 of 1: succinate dehydrogenase (EC 1.3.5.1). Genes: SDH2 (ACHE_41042A, A0A7R7VQY2), SDH1 (ACHE_70243S, A0A7R7ZQU9)
  a quinone + succinate = fumarate + a quinol [RHEA:40523]
